L-methionine biosynthesis via salvage pathway in Lachancea lanzarotensis

Class: Amino-acid biosynthesis. Proteins placed by automatic annotation (unreviewed entries).

Sub-pathway: S-methyl-5-thio-alpha-D-ribose 1-phosphate from S-methyl-5'-thioadenosine (phosphorylase route)
Step 1 of 1: S-methyl-5'-thioadenosine phosphorylase (EC 2.4.2.28). Genes: MEU1 (LALA0_S06e02828g, A0A0C7MYB6)
  S-methyl-5'-thioadenosine + phosphate = 5-(methylsulfanyl)-alpha-D-ribose 1-phosphate + adenine [RHEA:11852]

Sub-pathway: L-methionine from S-methyl-5-thio-alpha-D-ribose 1-phosphate
Step 1 of 6: S-methyl-5-thioribose-1-phosphate isomerase (EC 5.3.1.23). Genes: MRI1 (LALA0_S01e14444g, A0A0C7MYK4)
  5-(methylsulfanyl)-alpha-D-ribose 1-phosphate = 5-(methylsulfanyl)-D-ribulose 1-phosphate [RHEA:19989]
Step 3 of 6: acireductone synthase (EC 3.1.3.77). Genes: UTR4 (LALA0_S07e02432g, A0A0C7MZC8)
  5-methylsulfanyl-2,3-dioxopentyl phosphate + H2O = 1,2-dihydroxy-5-(methylsulfanyl)pent-1-en-3-one + phosphate [RHEA:21700]
Step 5 of 6: acireductone dioxygenase (Fe(2+)-requiring) (EC 1.13.11.54); acireductone dioxygenase (Ni(2+)-requiring) (EC 1.13.11.53). Genes: ADI1 (LALA0_S01e10176g, A0A0C7MKT4)
  1,2-dihydroxy-5-(methylsulfanyl)pent-1-en-3-one + O2 = 4-methylsulfanyl-2-oxobutanoate + formate + 2 H(+) [RHEA:24504]
  1,2-dihydroxy-5-(methylsulfanyl)pent-1-en-3-one + O2 = 3-(methylsulfanyl)propanoate + CO + formate + 2 H(+) [RHEA:14161]
